Organism: Beta vulgaris subsp. vulgaris
Source: MapMan bin assignment (MapMan store resource 534)

Genes assigned to this bin (2):
- bv5_103160_qwqf
- bv7_175340_tffp

MapMan bin: Protein homeostasis > ubiquitin-proteasome system > ubiquitin-fold protein conjugation > ubiquitin conjugation (ubiquitylation) > ubiquitin-activating E1 protein (UBA)
Identifier: 19.2.2.1.2
Parent bin: Protein homeostasis > ubiquitin-proteasome system > ubiquitin-fold protein conjugation > ubiquitin conjugation (ubiquitylation)
